# Multi-process regulation > G-protein-dependent signalling > heterotrimeric G-protein complex > canonical component alpha (GPA)

Organism: Brassica oleracea
Source: MapMan bin assignment (PLAZA 5.0)

Genes assigned to this bin (1):
- BolC8t51398H

Identifier: 27.9.2.1
Parent bin: Multi-process regulation > G-protein-dependent signalling > heterotrimeric G-protein complex
